Organism: Solemya elarraichensis gill symbiont. Proteins placed by automatic annotation (unreviewed entries).

Member: phosphatidylglycerol--prolipoprotein diacylglyceryl transferase (EC 2.5.1.145). Genes: lgt (BOW52_00575, A0A1T2LDA0)
  L-cysteinyl-[prolipoprotein] + a 1,2-diacyl-sn-glycero-3-phospho-(1'-sn-glycerol) = an S-1,2-diacyl-sn-glyceryl-L-cysteinyl-[prolipoprotein] + sn-glycerol 1-phosphate + H(+) [RHEA:56712]

Pathway: lipoprotein biosynthesis (diacylglyceryl transfer) (protein modification) in Solemya elarraichensis gill symbiont.
